One subsystem of EMBL GEMs Skermanella stibiiresistens SB22, a genome-scale metabolic model of Skermanella stibiiresistens SB22: 119 reactions and 66 genes.
The model file names no subsystems; reactions are grouped by the subsystem or pathway that their identifiers have in BiGG, VMH, KEGG or MetaCyc, so a group may be only a fragment of its pathway.

1. 3-oxoacyl-[acyl-carrier-protein] reductase (n-C4:0), EC 1.1.1.100
   Acetoacetyl-ACP + H+ + NADPH ⇌ (3R)-3-Hydroxyacyl-[acyl-carrier protein] + NADP+  (cytosol)
   Genes: WP_037452680.1 or WP_037455925.1 or WP_037458269.1 or WP_037460693.1 or WP_051511752.1

2. 3-hydroxyacyl-[acyl-carrier-protein] dehydratase (n-C4:0), EC 4.2.1.58
   (3R)-3-Hydroxyacyl-[acyl-carrier protein] → But-2-enoyl-[acyl-carrier protein] + H2O  (cytosol)
   Genes: WP_037447326.1

3. Enoyl-[acyl-carrier-protein] reductase (NADH) (n-C4:0), EC 2.3.1.-
   But-2-enoyl-[acyl-carrier protein] + H+ + NADH → Butyryl-ACP (n-C4:0ACP) + NAD+  (cytosol)
   Genes: WP_037450685.1 or WP_037453714.1 or WP_037459284.1

4. 3-oxoacyl-[acyl-carrier-protein] synthase (n-C6:0), EC 2.3.1.86
   Butyryl-ACP (n-C4:0ACP) + H+ + Malonyl-[acyl-carrier protein] → 3-Oxohexanoyl-[acyl-carrier protein] + Acyl carrier protein + CO2  (cytosol)
   Genes: WP_037452674.1 or WP_037455184.1 or WP_037460308.1

5. 3-oxoacyl-[acyl-carrier-protein] reductase (n-C6:0), EC 2.3.1.86
   3-Oxohexanoyl-[acyl-carrier protein] + H+ + NADPH ⇌ (R)-3-Hydroxyhexanoyl-[acyl-carrier protein] + NADP+  (cytosol)
   Genes: WP_037452680.1 or WP_037455925.1 or WP_037458269.1 or WP_037460693.1 or WP_051511752.1

6. 3-hydroxyacyl-[acyl-carrier-protein] dehydratase (n-C6:0), EC 4.2.1.59
   (R)-3-Hydroxyhexanoyl-[acyl-carrier protein] → H2O + Trans-Hex-2-enoyl-[acyl-carrier protein]  (cytosol)
   Genes: WP_037447326.1

7. Enoyl-[acyl-carrier-protein] reductase (NADH) (n-C6:0), EC 2.3.1.-
   H+ + NADH + Trans-Hex-2-enoyl-[acyl-carrier protein] → Hexanoyl-ACP (n-C6:0ACP) + NAD+  (cytosol)
   Genes: WP_037450685.1 or WP_037453714.1 or WP_037459284.1

8. 3-oxoacyl-[acyl-carrier-protein] synthase (n-C8:0), EC 2.3.1.86
   H+ + Hexanoyl-ACP (n-C6:0ACP) + Malonyl-[acyl-carrier protein] → 3-Oxooctanoyl-[acyl-carrier protein] + Acyl carrier protein + CO2  (cytosol)
   Genes: WP_037452674.1 or WP_037455184.1 or WP_037460308.1

9. 3-oxoacyl-[acyl-carrier-protein] reductase (n-C8:0), EC 2.3.1.86
   3-Oxooctanoyl-[acyl-carrier protein] + H+ + NADPH ⇌ (R)-3-Hydroxyoctanoyl-[acyl-carrier protein] + NADP+  (cytosol)
   Genes: WP_037452680.1 or WP_037455925.1 or WP_037458269.1 or WP_037460693.1 or WP_051511752.1

10. 3-hydroxyacyl-[acyl-carrier-protein] dehydratase (n-C8:0), EC 4.2.1.59
   (R)-3-Hydroxyoctanoyl-[acyl-carrier protein] → H2O + Trans-Oct-2-enoyl-[acyl-carrier protein]  (cytosol)
   Genes: WP_037447326.1

11. Enoyl-[acyl-carrier-protein] reductase (NADH) (n-C8:0), EC 2.3.1.-
   H+ + NADH + Trans-Oct-2-enoyl-[acyl-carrier protein] → NAD+ + Octanoyl-ACP (n-C8:0ACP)  (cytosol)
   Genes: WP_037450685.1 or WP_037453714.1 or WP_037459284.1

12. 3-oxoacyl-[acyl-carrier-protein] synthase (n-C10:0), EC 2.3.1.86
   H+ + Malonyl-[acyl-carrier protein] + Octanoyl-ACP (n-C8:0ACP) → 3-Oxodecanoyl-[acyl-carrier protein] + Acyl carrier protein + CO2  (cytosol)
   Genes: WP_037452674.1 or WP_037455184.1 or WP_037460308.1

13. 3-oxoacyl-[acyl-carrier-protein] reductase (n-C10:0), EC 2.3.1.86
   3-Oxodecanoyl-[acyl-carrier protein] + H+ + NADPH ⇌ (R)-3-Hydroxydecanoyl-[acyl-carrier protein] + NADP+  (cytosol)
   Genes: WP_037452680.1 or WP_037455925.1 or WP_037458269.1 or WP_037460693.1 or WP_051511752.1

14. 3-hydroxyacyl-[acyl-carrier-protein] dehydratase (n-C10:0), EC 4.2.1.59
   (R)-3-Hydroxydecanoyl-[acyl-carrier protein] → H2O + Trans-Dec-2-enoyl-[acyl-carrier protein]  (cytosol)
   Genes: WP_037447326.1

15. Enoyl-[acyl-carrier-protein] reductase (NADH) (n-C10:0), EC 2.3.1.-
   H+ + NADH + Trans-Dec-2-enoyl-[acyl-carrier protein] → Decanoyl-ACP (n-C10:0ACP) + NAD+  (cytosol)
   Genes: WP_037450685.1 or WP_037453714.1 or WP_037459284.1

16. 3-oxoacyl-[acyl-carrier-protein] synthase (n-C12:0), EC 2.3.1.86
   Decanoyl-ACP (n-C10:0ACP) + H+ + Malonyl-[acyl-carrier protein] → 3-Oxododecanoyl-[acyl-carrier protein] + Acyl carrier protein + CO2  (cytosol)
   Genes: WP_037452674.1 or WP_037455184.1 or WP_037460308.1

17. 3-oxoacyl-[acyl-carrier-protein] reductase (n-C12:0), EC 2.3.1.86
   3-Oxododecanoyl-[acyl-carrier protein] + H+ + NADPH ⇌ (R)-3-Hydroxydodecanoyl-[acyl-carrier protein] + NADP+  (cytosol)
   Genes: WP_037452680.1 or WP_037455925.1 or WP_037458269.1 or WP_037460693.1 or WP_051511752.1

18. 3-hydroxyacyl-[acyl-carrier-protein] dehydratase (n-C12:0), EC 4.2.1.59
   (R)-3-Hydroxydodecanoyl-[acyl-carrier protein] → H2O + Trans-Dodec-2-enoyl-[acyl-carrier protein]  (cytosol)
   Genes: WP_037447326.1

19. Enoyl-[acyl-carrier-protein] reductase (NADH) (n-C12:0), EC 2.3.1.-
   H+ + NADH + Trans-Dodec-2-enoyl-[acyl-carrier protein] → Dodecanoyl-ACP (n-C12:0ACP) + NAD+  (cytosol)
   Genes: WP_037450685.1 or WP_037453714.1 or WP_037459284.1

20. 3-oxoacyl-[acyl-carrier-protein] synthase (n-C14:0), EC 2.3.1.86
   Dodecanoyl-ACP (n-C12:0ACP) + H+ + Malonyl-[acyl-carrier protein] → 3-Oxotetradecanoyl-[acyl-carrier protein] + Acyl carrier protein + CO2  (cytosol)
   Genes: WP_037452674.1 or WP_037455184.1 or WP_037460308.1

21. 3-oxoacyl-[acyl-carrier-protein] reductase (n-C14:0), EC 2.3.1.86
   3-Oxotetradecanoyl-[acyl-carrier protein] + H+ + NADPH ⇌ (R)-3-Hydroxytetradecanoyl-[acyl-carrier protein] + NADP+  (cytosol)
   Genes: WP_037452680.1 or WP_037455925.1 or WP_037458269.1 or WP_037460693.1 or WP_051511752.1

22. 3-hydroxyacyl-[acyl-carrier-protein] dehydratase (n-C14:0), EC 4.2.1.59
   (R)-3-Hydroxytetradecanoyl-[acyl-carrier protein] → H2O + Trans-Tetradec-2-enoyl-[acyl-carrier protein]  (cytosol)
   Genes: WP_037447326.1

23. Enoyl-[acyl-carrier-protein] reductase (NADH) (n-C14:0), EC 2.3.1.-
   H+ + NADH + Trans-Tetradec-2-enoyl-[acyl-carrier protein] → Myristoyl-ACP (n-C14:0ACP) + NAD+  (cytosol)
   Genes: WP_037450685.1 or WP_037453714.1 or WP_037459284.1

24. 3-oxoacyl-[acyl-carrier-protein] synthase (n-C16:0), EC 2.3.1.86
   H+ + Malonyl-[acyl-carrier protein] + Myristoyl-ACP (n-C14:0ACP) → 3-Oxohexadecanoyl-[acyl-carrier protein] + Acyl carrier protein + CO2  (cytosol)
   Genes: WP_037452674.1 or WP_037455184.1 or WP_037460308.1

25. 3-oxoacyl-[acyl-carrier-protein] reductase (n-C16:0), EC 2.3.1.86
   3-Oxohexadecanoyl-[acyl-carrier protein] + H+ + NADPH ⇌ R-3-hydroxypalmitoyl-[acyl-carrier protein] + NADP+  (cytosol)
   Genes: WP_037452680.1 or WP_037455925.1 or WP_037458269.1 or WP_037460693.1 or WP_051511752.1

26. 3-hydroxyacyl-[acyl-carrier-protein] dehydratase (n-C16:0), EC 4.2.1.59
   R-3-hydroxypalmitoyl-[acyl-carrier protein] → H2O + Trans-Hexadec-2-enoyl-[acyl-carrier protein]  (cytosol)
   Genes: WP_037447326.1

27. Enoyl-[acyl-carrier-protein] reductase (NADH) (n-C16:0), EC 1.3.1.9
   H+ + NADH + Trans-Hexadec-2-enoyl-[acyl-carrier protein] → NAD+ + Palmitoyl-ACP (n-C16:0ACP)  (cytosol)
   Genes: WP_037450685.1 or WP_037453714.1 or WP_037459284.1

28. 3-oxoacyl-[acyl-carrier-protein] synthase (n-C18:0), EC 2.3.1.41
   H+ + Malonyl-[acyl-carrier protein] + Palmitoyl-ACP (n-C16:0ACP) → 3-Oxooctadecanoyl-[acyl-carrier protein] + Acyl carrier protein + CO2  (cytosol)
   Genes: WP_037452674.1 or WP_037455184.1 or WP_037460308.1

29. 3-oxoacyl-[acyl-carrier-protein] reductase (n-C18:0), EC 1.1.1.100
   3-Oxooctadecanoyl-[acyl-carrier protein] + H+ + NADPH ⇌ (R)-3-Hydroxyoctadecanoyl-[acyl-carrier protein] + NADP+  (cytosol)
   Genes: WP_037452680.1 or WP_037455925.1 or WP_037458269.1 or WP_037460693.1 or WP_051511752.1

30. 3-hydroxyacyl-[acyl-carrier-protein] dehydratase (n-C18:0), EC 4.2.1.61
   (R)-3-Hydroxyoctadecanoyl-[acyl-carrier protein] → H2O + Trans-octadec-2-enoyl-[acyl-carrier protein]  (cytosol)
   Genes: WP_037447326.1

31. Enoyl-[acyl-carrier-protein] reductase (NADH) (n-C18:0), EC 1.3.1.9
   H+ + NADH + Trans-octadec-2-enoyl-[acyl-carrier protein] → NAD+ + Octadecanoyl-ACP (n-C18:0ACP)  (cytosol)
   Genes: WP_037450685.1 or WP_037453714.1 or WP_037459284.1

32. Enoyl-[acyl-carrier-protein] reductase (NADPH) (n-C18:0), EC 1.3.1.10
   H+ + NADPH + Trans-octadec-2-enoyl-[acyl-carrier protein] → NADP+ + Octadecanoyl-ACP (n-C18:0ACP)  (cytosol)
   Genes: WP_037450685.1 or WP_037453714.1

33. Acyl-[acyl-carrier-protein] synthetase  (n-C14:1), EC 6.2.1.20
   Acyl carrier protein + ATP + Tetradecenoate (n-C14:1) → AMP + Diphosphate + Cis-tetradec-7-enoyl-[acyl-carrier protein] (n-C14:1)  (cytosol)

34. 3-oxoacyl-[acyl-carrier-protein] synthase (n-C16:1), EC 2.3.1.41
   H+ + Malonyl-[acyl-carrier protein] + Cis-tetradec-7-enoyl-[acyl-carrier protein] (n-C14:1) → 3-oxo-cis-palm-9-eoyl-[acyl-carrier protein] + Acyl carrier protein + CO2  (cytosol)
   Genes: WP_037452674.1 or WP_037455184.1 or WP_037460308.1

35. 3-oxoacyl-[acyl-carrier-protein] reductase (n-C16:1), EC 1.1.1.100
   3-oxo-cis-palm-9-eoyl-[acyl-carrier protein] + H+ + NADPH → (R)-3-hydroxy-cis-palm-9-eoyl-[acyl-carrier protein] + NADP+  (cytosol)
   Genes: WP_037452680.1 or WP_037455925.1 or WP_037458269.1 or WP_037460693.1 or WP_051511752.1

36. 3-hydroxyacyl-[acyl-carrier-protein] dehydratase (n-C16:1), EC 4.2.1.61
   (R)-3-hydroxy-cis-palm-9-eoyl-[acyl-carrier protein] → H2O + Trans-3-cis-9-palmitoleoyl-[acyl-carrier protein]  (cytosol)
   Genes: WP_037447326.1

37. Enoyl-[acyl-carrier-protein] reductase (NADH) (n-C16:1), EC 1.3.1.9
   H+ + NADH + Trans-3-cis-9-palmitoleoyl-[acyl-carrier protein] → Cis-hexadec-9-enoyl-[acyl-carrier protein] (n-C16:1) + NAD+  (cytosol)
   Genes: WP_037450685.1 or WP_037453714.1 or WP_037459284.1

38. 3-oxoacyl-[acyl-carrier-protein] synthase (n-C18:1), EC 2.3.1.179
   H+ + Cis-hexadec-9-enoyl-[acyl-carrier protein] (n-C16:1) + Malonyl-[acyl-carrier protein] → 3-oxo-cis-vacc-11-enoyl-[acyl-carrier protein] + Acyl carrier protein + CO2  (cytosol)
   Genes: WP_037452674.1 or WP_037455184.1 or WP_037460308.1

39. 3-oxoacyl-[acyl-carrier-protein] reductase (n-C18:1), EC 1.1.1.100
   3-oxo-cis-vacc-11-enoyl-[acyl-carrier protein] + H+ + NADPH → (R)-3-hydroxy-cis-vacc-11-enoyl-[acyl-carrier protein] + NADP+  (cytosol)
   Genes: WP_037452680.1 or WP_037455925.1 or WP_037458269.1 or WP_037460693.1 or WP_051511752.1

40. 3-hydroxyacyl-[acyl-carrier-protein] dehydratase (n-C18:1), EC 4.2.1.61
   (R)-3-hydroxy-cis-vacc-11-enoyl-[acyl-carrier protein] → H2O + Trans-3-cis-11-vacceoyl-[acyl-carrier protein]  (cytosol)
   Genes: WP_037447326.1

41. Enoyl-[acyl-carrier-protein] reductase (NADH) (n-C18:1), EC 1.3.1.9
   H+ + NADH + Trans-3-cis-11-vacceoyl-[acyl-carrier protein] → NAD+ + Cis-octadec-11-enoyl-[acyl-carrier protein] (n-C18:1)  (cytosol)
   Genes: WP_037450685.1 or WP_037453714.1 or WP_037459284.1

42. Enoyl-[acyl-carrier-protein] reductase (NADPH) (n-C18:1), EC 1.3.1.10
   H+ + NADPH + Trans-3-cis-11-vacceoyl-[acyl-carrier protein] → NADP+ + Cis-octadec-11-enoyl-[acyl-carrier protein] (n-C18:1)  (cytosol)
   Genes: WP_037450685.1 or WP_037453714.1

43. Acyl-[acyl-carrier-protein] synthetase  (n-C16:0), EC 6.2.1.20
   Acyl carrier protein + ATP + Hexadecanoate (n-C16:0) → AMP + Palmitoyl-ACP (n-C16:0ACP) + Diphosphate  (cytosol)

44. Acyl-[acyl-carrier-protein] synthetase  (n-C18:0), EC 6.2.1.20
   Acyl carrier protein + ATP + Octadecanoate (n-C18:0) → AMP + Octadecanoyl-ACP (n-C18:0ACP) + Diphosphate  (cytosol)

45. Acyl-[acyl-carrier-protein] synthetase  (n-C12:0), EC 6.2.1.
   Acyl carrier protein + ATP + Dodecanoate (n-C12:0) → AMP + Dodecanoyl-ACP (n-C12:0ACP) + Diphosphate  (cytosol)

46. Enoyl-[acyl-carrier-protein] reductase (NADPH) (n-C16:1), EC 1.3.1.10
   H+ + NADPH + Trans-3-cis-9-palmitoleoyl-[acyl-carrier protein] → Cis-hexadec-9-enoyl-[acyl-carrier protein] (n-C16:1) + NADP+  (cytosol)
   Genes: WP_037450685.1 or WP_037453714.1

47. Enoyl-[acyl-carrier-protein] reductase (NADPH) (n-C16:0), EC 1.3.1.10
   H+ + NADPH + Trans-Hexadec-2-enoyl-[acyl-carrier protein] → NADP+ + Palmitoyl-ACP (n-C16:0ACP)  (cytosol)
   Genes: WP_037450685.1 or WP_037453714.1

48. Enoyl-[acyl-carrier-protein] reductase (NADPH) (n-C14:0), EC 2.3.1.86
   H+ + NADPH + Trans-Tetradec-2-enoyl-[acyl-carrier protein] → Myristoyl-ACP (n-C14:0ACP) + NADP+  (cytosol)
   Genes: WP_037450685.1 or WP_037453714.1

49. Enoyl-[acyl-carrier-protein] reductase (NADPH) (n-C12:0), EC 2.3.1.86
   H+ + NADPH + Trans-Dodec-2-enoyl-[acyl-carrier protein] → Dodecanoyl-ACP (n-C12:0ACP) + NADP+  (cytosol)
   Genes: WP_037450685.1 or WP_037453714.1

50. Enoyl-[acyl-carrier-protein] reductase (NADPH) (n-C10:0), EC 2.3.1.86
   H+ + NADPH + Trans-Dec-2-enoyl-[acyl-carrier protein] → Decanoyl-ACP (n-C10:0ACP) + NADP+  (cytosol)
   Genes: WP_037450685.1 or WP_037453714.1

51. Trans-2-decenoyl-ACP isomerase
   Trans-Dec-2-enoyl-[acyl-carrier protein] ⇌ Cis-dec-3-enoyl-[acyl-carrier protein] (n-C10:1)  (cytosol)
   Genes: WP_037447326.1

52. 3-oxoacyl-[acyl-carrier-protein] synthase (n-C12:1), EC 2.3.1.41
   Cis-dec-3-enoyl-[acyl-carrier protein] (n-C10:1) + H+ + Malonyl-[acyl-carrier protein] → 3-oxo-cis-dodec-5-enoyl-[acyl-carrier protein] + Acyl carrier protein + CO2  (cytosol)
   Genes: WP_037452674.1 or WP_037455184.1 or WP_037460308.1

53. 3-oxoacyl-[acyl-carrier-protein] reductase (n-C12:1), EC 1.1.1.100
   3-oxo-cis-dodec-5-enoyl-[acyl-carrier protein] + H+ + NADPH → (R)-3-hydroxy-cis-dodec-5-enoyl-[acyl-carrier protein] + NADP+  (cytosol)
   Genes: WP_037452680.1 or WP_037455925.1 or WP_037458269.1 or WP_037460693.1 or WP_051511752.1

54. 3-hydroxyacyl-[acyl-carrier-protein] dehydratase (n-C12:1), EC 4.2.1.61
   (R)-3-hydroxy-cis-dodec-5-enoyl-[acyl-carrier protein] → H2O + Trans-3-cis-5-dodecenoyl-[acyl-carrier protein]  (cytosol)
   Genes: WP_037447326.1

55. Enoyl-[acyl-carrier-protein] reductase (NADH) (n-C12:1), EC 1.3.1.9
   H+ + NADH + Trans-3-cis-5-dodecenoyl-[acyl-carrier protein] → Cis-dodec-5-enoyl-[acyl-carrier protein] (n-C12:1) + NAD+  (cytosol)
   Genes: WP_037450685.1 or WP_037453714.1 or WP_037459284.1

56. 3-oxoacyl-[acyl-carrier-protein] synthase (n-C14:1), EC 2.3.1.41
   Cis-dodec-5-enoyl-[acyl-carrier protein] (n-C12:1) + H+ + Malonyl-[acyl-carrier protein] → 3-oxo-cis-myristol-7-eoyl-[acyl-carrier protein] + Acyl carrier protein + CO2  (cytosol)
   Genes: WP_037452674.1 or WP_037455184.1 or WP_037460308.1

57. 3-oxoacyl-[acyl-carrier-protein] reductase (n-C14:1), EC 1.1.1.100
   3-oxo-cis-myristol-7-eoyl-[acyl-carrier protein] + H+ + NADPH → (R)-3-hydroxy-cis-myristol-7-eoyl-[acyl-carrier protein] + NADP+  (cytosol)
   Genes: WP_037452680.1 or WP_037455925.1 or WP_037458269.1 or WP_037460693.1 or WP_051511752.1

58. 3-hydroxyacyl-[acyl-carrier-protein] dehydratase (n-C14:1), EC 4.2.1.61
   (R)-3-hydroxy-cis-myristol-7-eoyl-[acyl-carrier protein] → H2O + Trans-3-cis-7-myristoleoyl-[acyl-carrier protein]  (cytosol)
   Genes: WP_037447326.1

59. Enoyl-[acyl-carrier-protein] reductase (NADH) (n-C14:1), EC 1.3.1.9
   H+ + NADH + Trans-3-cis-7-myristoleoyl-[acyl-carrier protein] → NAD+ + Cis-tetradec-7-enoyl-[acyl-carrier protein] (n-C14:1)  (cytosol)
   Genes: WP_037450685.1 or WP_037453714.1 or WP_037459284.1

60. Enoyl-[acyl-carrier-protein] reductase (NADPH) (n-C14:1), EC 1.3.1.10
   H+ + NADPH + Trans-3-cis-7-myristoleoyl-[acyl-carrier protein] → NADP+ + Cis-tetradec-7-enoyl-[acyl-carrier protein] (n-C14:1)  (cytosol)
   Genes: WP_037450685.1 or WP_037453714.1

61. Enoyl-[acyl-carrier-protein] reductase (NADPH) (n-C12:1), EC 1.3.1.10
   H+ + NADPH + Trans-3-cis-5-dodecenoyl-[acyl-carrier protein] → Cis-dodec-5-enoyl-[acyl-carrier protein] (n-C12:1) + NADP+  (cytosol)
   Genes: WP_037450685.1 or WP_037453714.1

62. Enoyl-[acyl-carrier-protein] reductase (NADPH) (n-C8:0), EC 2.3.1.86
   H+ + NADPH + Trans-Oct-2-enoyl-[acyl-carrier protein] → NADP+ + Octanoyl-ACP (n-C8:0ACP)  (cytosol)
   Genes: WP_037450685.1 or WP_037453714.1

63. Enoyl-[acyl-carrier-protein] reductase (NADPH) (n-C6:0), EC 2.3.1.86
   H+ + NADPH + Trans-Hex-2-enoyl-[acyl-carrier protein] → Hexanoyl-ACP (n-C6:0ACP) + NADP+  (cytosol)
   Genes: WP_037450685.1 or WP_037453714.1

64. Enoyl-[acyl-carrier-protein] reductase (NADPH) (n-C4:0), EC 2.3.1.86
   But-2-enoyl-[acyl-carrier protein] + H+ + NADPH → Butyryl-ACP (n-C4:0ACP) + NADP+  (cytosol)
   Genes: WP_037450685.1 or WP_037453714.1

65. D-alanine-D-alanine ligase (reversible), EC 6.3.2.4
   2 D-Alanine + ATP ⇌ ADP + D-Alanyl-D-alanine + H+ + Phosphate  (cytosol)
   Genes: WP_037458640.1

66. UDP-N-acetylmuramoyl-L-alanyl-D-glutamyl-meso-2,6-diaminopimeloyl-D-alanyl-D-alanine synthetase, EC 6.3.2.10
   D-Alanyl-D-alanine + ATP + UDP-N-acetylmuramoyl-L-alanyl-D-gamma-glutamyl-meso-2,6-diaminopimelate → ADP + H+ + Phosphate + UDP-N-acetylmuramoyl-L-alanyl-D-glutamyl-meso-2,6-diaminopimeloyl-D-alanyl-D-alanine  (cytosol)
   Genes: WP_037458625.1

67. Phospho-N-acetylmuramoyl-pentapeptide-transferase (meso-2,6-diaminopimelate), EC 2.7.8.13
   Undecaprenyl phosphate + UDP-N-acetylmuramoyl-L-alanyl-D-glutamyl-meso-2,6-diaminopimeloyl-D-alanyl-D-alanine → Undecaprenyl-diphospho-N-acetylmuramoyl-L-alanyl-D-glutamyl-meso-2,6-diaminopimeloyl-D-alanyl-D-alanine + UMP  (cytosol)
   Genes: WP_037458629.1

68. UDP-N-acetylglucosamine-N-acetylmuramyl-(pentapeptide)pyrophosphoryl-undecaprenol N-acetylglucosamine transferase, EC 2.4.1.227
   UDP-N-acetyl-D-glucosamine + Undecaprenyl-diphospho-N-acetylmuramoyl-L-alanyl-D-glutamyl-meso-2,6-diaminopimeloyl-D-alanyl-D-alanine → H+ + Undecaprenyl-diphospho-N-acetylmuramoyl-(N-acetylglucosamine)-L-ala-D-glu-meso-2,6-diaminopimeloyl-D-ala-D-ala + UDP  (cytosol)
   Genes: WP_063833935.1

69. Ethanolamine ammonia-lyase, EC 4.3.1.7
   Ethanolamine → Acetaldehyde + Ammonium  (cytosol)
   Genes: WP_037460552.1 and WP_051513773.1

70. Fatty-acid-CoA ligase (decanoate transport via vectoral Co-A coupling)
   ATP [cytosol] + CoA [cytosol] + Decanoate (n-C10:0) [periplasm] + H+ [periplasm] → AMP [cytosol] + Decanoyl-CoA (n-C10:0CoA) [cytosol] + H+ [cytosol] + Diphosphate [cytosol]
   Genes: WP_037447761.1 or WP_037450601.1 or WP_037453629.1 or WP_037454823.1 or WP_051511333.1 or WP_084164427.1

71. Fatty-acid-CoA thioesterase (decanoate), EC 3.1.2.2
   Decanoyl-CoA (n-C10:0CoA) + H2O → CoA + Decanoate (n-C10:0) + H+  (cytosol)

72. Fatty-acid-CoA ligase (dodecanoate transport via vectoral Co-A coupling)
   ATP [cytosol] + CoA [cytosol] + Dodecanoate (n-C12:0) [periplasm] + H+ [periplasm] → AMP [cytosol] + Dodecanoyl-CoA (n-C12:0CoA) [cytosol] + H+ [cytosol] + Diphosphate [cytosol]
   Genes: WP_037447761.1 or WP_037450601.1 or WP_037453629.1 or WP_037454823.1 or WP_051511333.1 or WP_084164427.1

73. Fatty-acid-CoA ligase (tetradecanoate transport via vectoral Co-A coupling)
   ATP [cytosol] + CoA [cytosol] + H+ [periplasm] + Tetradecanoate (n-C14:0) [periplasm] → AMP [cytosol] + H+ [cytosol] + Diphosphate [cytosol] + Tetradecanoyl-CoA (n-C14:0CoA) [cytosol]
   Genes: WP_037447761.1 or WP_037450601.1 or WP_037453629.1 or WP_037454823.1 or WP_051511333.1 or WP_084164427.1

74. Fatty-acid-CoA thioesterase (tetradecanoate), EC 3.1.2.2
   H2O + Tetradecanoyl-CoA (n-C14:0CoA) → CoA + H+ + Tetradecanoate (n-C14:0)  (cytosol)
   Genes: WP_051512349.1

75. Fatty-acid-CoA ligase (tetradecenoate transport via vectoral Co-A coupling)
   ATP [cytosol] + CoA [cytosol] + H+ [periplasm] + Tetradecenoate (n-C14:1) [periplasm] → AMP [cytosol] + H+ [cytosol] + Diphosphate [cytosol] + Tetradecenoyl-CoA (n-C14:1CoA) [cytosol]
   Genes: WP_037447761.1 or WP_037450601.1 or WP_037454823.1 or WP_051511333.1 or WP_084164427.1

76. Fatty-acid-CoA thioesterase (tetradecenoate)
   H2O + Tetradecenoyl-CoA (n-C14:1CoA) → CoA + H+ + Tetradecenoate (n-C14:1)  (cytosol)

77. Fatty-acid-CoA ligase (hexadecanoate transport via vectoral Co-A coupling)
   ATP [cytosol] + CoA [cytosol] + H+ [periplasm] + Hexadecanoate (n-C16:0) [periplasm] → AMP [cytosol] + H+ [cytosol] + Palmitoyl-CoA (n-C16:0CoA) [cytosol] + Diphosphate [cytosol]
   Genes: WP_037447761.1 or WP_037450601.1 or WP_037453629.1 or WP_037454823.1 or WP_051511333.1 or WP_084164427.1

78. Fatty-acid-CoA thioesterase (hexadecanoate), EC 3.1.2.22
   H2O + Palmitoyl-CoA (n-C16:0CoA) → CoA + H+ + Hexadecanoate (n-C16:0)  (cytosol)
   Genes: WP_051512349.1

79. Fatty-acid-CoA ligase (hexadecenoate transport via vectoral Co-A coupling)
   ATP [cytosol] + CoA [cytosol] + H+ [periplasm] + Hexadecenoate (n-C16:1) [periplasm] → AMP [cytosol] + H+ [cytosol] + Hexadecenoyl-CoA (n-C16:1CoA) [cytosol] + Diphosphate [cytosol]
   Genes: WP_037447761.1 or WP_037450601.1 or WP_037454823.1 or WP_051511333.1 or WP_084164427.1

80. Fatty-acid-CoA thioesterase (hexadecenoate)
   H2O + Hexadecenoyl-CoA (n-C16:1CoA) → CoA + H+ + Hexadecenoate (n-C16:1)  (cytosol)
   Genes: WP_051512349.1

81. Fatty-acid-CoA ligase (octadecanoate transport via vectoral Co-A coupling)
   ATP [cytosol] + CoA [cytosol] + H+ [periplasm] + Octadecanoate (n-C18:0) [periplasm] → AMP [cytosol] + H+ [cytosol] + Diphosphate [cytosol] + Stearoyl-CoA (n-C18:0CoA) [cytosol]
   Genes: WP_037447761.1 or WP_037450601.1 or WP_037454823.1 or WP_051511333.1 or WP_084164427.1

82. Fatty-acid-CoA ligase (octadecenoate transport via vectoral Co-A coupling)
   ATP [cytosol] + CoA [cytosol] + H+ [periplasm] + Octadecenoate (n-C18:1) [periplasm] → AMP [cytosol] + H+ [cytosol] + Octadecenoyl-CoA (n-C18:1CoA) [cytosol] + Diphosphate [cytosol]
   Genes: WP_037447761.1 or WP_037450601.1 or WP_037454823.1 or WP_051511333.1 or WP_084164427.1

83. Fatty-acid-CoA ligase (hexanoate transport via vectoral Co-A coupling)
   ATP [cytosol] + CoA [cytosol] + H+ [periplasm] + Hexanoate (n-C6:0) [periplasm] → AMP [cytosol] + H+ [cytosol] + Hexanoyl-CoA (n-C6:0CoA) [cytosol] + Diphosphate [cytosol]
   Genes: WP_037447761.1 or WP_037450601.1 or WP_037453629.1 or WP_037454823.1 or WP_051511333.1 or WP_084164427.1

84. Fatty-acid-CoA ligase (octanoate transport via vectoral Co-A coupling)
   ATP [cytosol] + CoA [cytosol] + H+ [periplasm] + Octanoate (n-C8:0) [periplasm] → AMP [cytosol] + H+ [cytosol] + Octanoyl-CoA (n-C8:0CoA) [cytosol] + Diphosphate [cytosol]
   Genes: WP_037447761.1 or WP_037450601.1 or WP_037453629.1 or WP_037454823.1 or WP_051511333.1 or WP_084164427.1

85. Glucosamine-1-phosphate N-acetyltransferase, EC 2.3.1.157
   Acetyl-CoA + D-Glucosamine 1-phosphate → N-Acetyl-D-glucosamine 1-phosphate + CoA + H+  (cytosol)
   Genes: WP_037457824.1

86. UDP-N-acetylglucosamine diphosphorylase, EC 2.7.7.23
   N-Acetyl-D-glucosamine 1-phosphate + H+ + UTP → Diphosphate + UDP-N-acetyl-D-glucosamine  (cytosol)
   Genes: WP_037457824.1

87. UDP-N-acetylglucosamine 1-carboxyvinyltransferase, EC 2.5.1.7
   Phosphoenolpyruvate + UDP-N-acetyl-D-glucosamine → Phosphate + UDP-N-acetyl-3-O-(1-carboxyvinyl)-D-glucosamine  (cytosol)
   Genes: WP_037457759.1

88. UDP-N-acetylenolpyruvoylglucosamine reductase, EC 1.3.1.98
   H+ + NADPH + UDP-N-acetyl-3-O-(1-carboxyvinyl)-D-glucosamine → NADP+ + UDP-N-acetylmuramate  (cytosol)
   Genes: WP_037458637.1

89. UDP-N-acetylmuramoyl-L-alanine synthetase, EC 6.3.2.8
   L-Alanine + ATP + UDP-N-acetylmuramate → ADP + H+ + Phosphate + UDP-N-acetylmuramoyl-L-alanine  (cytosol)
   Genes: WP_037458634.1

90. UDP-N-acetylmuramoyl-L-alanyl-D-glutamate synthetase, EC 6.3.2.9
   ATP + D-Glutamate + UDP-N-acetylmuramoyl-L-alanine → ADP + H+ + Phosphate + UDP-N-acetylmuramoyl-L-alanyl-D-glutamate  (cytosol)
   Genes: WP_051513160.1

91. UDP-N-acetylmuramoyl-L-alanyl-D-glutamyl-meso-2,6-diaminopimelate synthetase, EC 6.3.2.13
   Meso-2,6-Diaminoheptanedioate + ATP + UDP-N-acetylmuramoyl-L-alanyl-D-glutamate → ADP + H+ + Phosphate + UDP-N-acetylmuramoyl-L-alanyl-D-gamma-glutamyl-meso-2,6-diaminopimelate  (cytosol)
   Genes: WP_037458622.1

92. Alpha-D-glucose cytidylyltransferase, EC 2.7.7.33
   CTP + D-Glucose 1-phosphate + H+ ⇌ Diphosphate + CDP-glucose  (cytosol)
   Genes: WP_037451272.1

93. CDP glucose 4 6 dehydratase, EC 4.2.1.45
   CDP-glucose → H2O + CDP-4-dehydro-6-deoxy-D-glucose  (cytosol)

94. CDP 4 dehydro 6 deoxyglucose reductase
   H+ + NADH + CDP-4-dehydro-6-deoxy-D-glucose → H2O + NAD+ + CDP-4-dehydro-3-6-dideoxy-D-glucose  (cytosol)

95. CDP abequose synthase
   H+ + NADH + CDP-4-dehydro-3-6-dideoxy-D-glucose → NAD+ + CDP-abequose  (cytosol)

96. Abequosyl transferase
   CDP-abequose + Undecaprenyl diphosphate galactose-rhamnose-mannose → CDP + H+ + Undecaprenyl diphosphate galactose-rhamnose-mannose-abequose  (cytosol)

97. O-antigen Acetyl-Transferase
   Acetyl-CoA + Undecaprenyl diphosphate galactose-rhamnose-mannose-abequose → CoA + Undecaprenyl diphosphate galactose-rhamnose-mannose-abequose-acetyl  (cytosol)

98. Glucose-1-phosphate thymidylyltransferase, EC 2.7.7.24
   DTTP + D-Glucose 1-phosphate + H+ → DTDPglucose + Diphosphate  (cytosol)
   Genes: WP_037451272.1 or WP_084164649.1 or WP_084164720.1

99. DTDPglucose 4,6-dehydratase, EC 4.2.1.46
   DTDPglucose → DTDP-4-dehydro-6-deoxy-D-glucose + H2O  (cytosol)
   Genes: WP_037445970.1 or WP_037445982.1 or WP_037452277.1 or WP_037461356.1 or WP_051511693.1 or WP_084165011.1

100. DTDP-4-dehydrorhamnose 3,5-epimerase, EC 5.1.3.13
   DTDP-4-dehydro-6-deoxy-D-glucose → DTDP-4-dehydro-6-deoxy-L-mannose  (cytosol)
   Genes: WP_037445980.1 or WP_037452742.1

101. DTDP-4-dehydrorhamnose reductase, EC 1.1.1.133
   DTDP-4-dehydro-6-deoxy-L-mannose + H+ + NADPH → DTDP-L-rhamnose + NADP+  (cytosol)
   Genes: WP_037449074.1 or WP_084164126.1 or WP_084164722.1

102. Rhamnosyl transferase
   DTDP-L-rhamnose + Undecaprenyl diphosphate galactose → DTDP + H+ + Undecaprenyl diphosphate galactose-rhamnose  (cytosol)

103. Mannosyl transferase
   GDP-D-mannose + Undecaprenyl diphosphate galactose-rhamnose → GDP + H+ + Undecaprenyl diphosphate galactose-rhamnose-mannose  (cytosol)

104. UTP-glucose-1-phosphate uridylyltransferase (irreversible), EC 2.7.7.9
   D-Glucose 1-phosphate + H+ + UTP → Diphosphate + UDPglucose  (cytosol)
   Genes: WP_037454391.1

105. UDPglucose 6-dehydrogenase, EC 1.1.1.22
   H2O + 2 NAD+ + UDPglucose → 3 H+ + 2 NADH + UDP-D-glucuronate  (cytosol)
   Genes: WP_037454393.1 or WP_084164221.1

106. Glutamine-fructose-6-phosphate transaminase, EC 2.6.1.16
   D-Fructose 6-phosphate + L-Glutamine → D-Glucosamine 6-phosphate + L-Glutamate  (cytosol)
   Genes: WP_037450770.1 or WP_037459887.1 or WP_051511933.1

107. Phosphoglucosamine mutase, EC 5.4.2.10
   D-Glucosamine 1-phosphate ⇌ D-Glucosamine 6-phosphate  (cytosol)
   Genes: WP_037456019.1

108. Glutamate racemase, EC 5.1.1.3
   D-Glutamate ⇌ L-Glutamate  (cytosol)
   Genes: WP_051513120.1

109. Murein D,D-carboxypeptidase (murein5px4p) (periplasm), EC 3.4.16.4
   H2O + Two disacharide linked murein units, pentapeptide crosslinked tetrapeptide (A2pm->D-ala) (middle of chain) → D-Alanine + Two disacharide linked murein units, tetrapeptide corsslinked tetrapeptide (A2pm->D-ala) (middle of chain)  (extracellular space)
   Genes: WP_084164822.1

110. Murein D,D-carboxypeptidase (murein5px4px4p) (periplasm), EC 3.4.16.4
   H2O + Three disacharide linked murein units (pentapeptide crosslinked tetrapeptide (A2pm->D-ala) tetrapeptide corsslinked tetrapeptide (A2pm->D-ala)) (middle of chain) → D-Alanine + Three disacharide linked murein units (tetrapeptide crosslinked tetrapeptide (A2pm->D-ala) & tetrapeptide corsslinked tetrapeptide (A2pm->D-ala)) (middle of chain)  (extracellular space)
   Genes: WP_084164822.1

111. Murein D,D-carboxypeptidase (murein5p5p) (periplasm), EC 3.4.16.4
   H2O + Two linked disacharide pentapeptide murein units (uncrosslinked, middle of chain) → D-Alanine + Two linked disacharide pentapeptide and tetrapeptide murein units (uncrosslinked, middle of chain)  (extracellular space)
   Genes: WP_084164822.1

112. Murein D,D-carboxypeptidase (murein5p4p) (periplasm), EC 3.4.16.4
   H2O + Two linked disacharide pentapeptide and tetrapeptide murein units (uncrosslinked, middle of chain) → D-Alanine + Two linked disacharide tetrapeptide murein units (uncrosslinked, middle of chain)  (extracellular space)
   Genes: WP_084164822.1

113. Murein D,D-carboxypeptidase (murein5p3p) (periplasm), EC 3.4.16.4
   H2O + Two linked disacharide pentapeptide and tripeptide murein units (uncrosslinked, middle of chain) → D-Alanine + Two linked disacharide tetrapeptide and tripeptide murein units (uncrosslinked, middle of chain)  (extracellular space)
   Genes: WP_084164822.1

114. Myo-inositol 1-phosphatase, EC 3.1.3.25
   H2O + 1D-myo-Inositol 1-phosphate → Myo-Inositol + Phosphate  (cytosol)
   Genes: WP_037447524.1 or WP_037451485.1 or WP_037457644.1 or WP_051512536.1

115. Undecaprenyl-diphosphatase
   H2O + Undecaprenyl diphosphate → H+ + Phosphate + Undecaprenyl phosphate  (cytosol)
   Genes: WP_037452335.1

116. Undecaprenol-phosphate galactosephosphotransferase
   2 H+ + Undecaprenyl phosphate + UDPgalactose → UMP + Undecaprenyl diphosphate galactose  (cytosol)

117. Undecaprenyl phosphate 4-amino-4-deoxy L-arabinose synthase
   Undecaprenyl phosphate + Uridine 5''-diphospho-{beta}-4-deoxy-4-amino-L-arabinose → Undecaprenyl phosphate-4-amino-4-deoxy-L-arabinose + UDP  (cytosol)
   Genes: WP_037448465.1 or WP_051512648.1 or WP_084164668.1

118. GDP-mannose phyrophosphatase, EC 3.6.1.21
   GDP-D-mannose + H2O → GMP + 2 H+ + D-Mannose 1-phosphate  (cytosol)

119. Mannose-1-phosphate guanylyltransferase (GDP), EC 2.7.7.22
   GDP + H+ + D-Mannose 1-phosphate → GDP-D-mannose + Phosphate  (cytosol)
   Genes: WP_037448989.1 or WP_037451266.1 or WP_037452352.1 or WP_084164124.1

Subsystem: Cell Envelope Biosynthesis